One subsystem of EMBL GEMs Bradyrhizobium oligotrophicum S58, a genome-scale metabolic model of Bradyrhizobium oligotrophicum S58: 4 reactions and 4 genes.
The model file names no subsystems; reactions are grouped by the subsystem or pathway that their identifiers have in BiGG, VMH, KEGG or MetaCyc, so a group may be only a fragment of its pathway.

- Reduced FMN + O2 + Taurine → Aminoacetaldehyde + FMN + H+ + H2O + Sulfite in the cytosol. FMNH2 dependent monooxygenase, encoded by ssuD.
- Aminoacetaldehyde + H2O + Nicotinamide adenine dinucleotide → Glycine + 2 H+ + Nicotinamide adenine dinucleotide - reduced in the cytosol. Aminoacetaldehyde oxidation, encoded by adh.
- 5 H+ + 3 Nicotinamide adenine dinucleotide phosphate - reduced + Sulfite → 3 H2O + Hydrogen sulfide + 3 Nicotinamide adenine dinucleotide phosphate in the cytosol. Sulfite reductase (NADPH2) (EC 1.8.1.2), encoded by S58_RS05795 and S58_RS10245.
- 3 H2O + 3 Nicotinamide adenine dinucleotide phosphate + Methanethiol ⇌ 4 H+ + Methanesulfonate + 3 Nicotinamide adenine dinucleotide phosphate - reduced in the cytosol. Metanesulfonate reductase  NADPH2 (EC 1.8.2.2), no gene assigned.

Genes: adh, ssuD, S58_RS05795, S58_RS10245

Subsystem: Sulfur metabolism